Organism: Digitaria exilis
Source: MapMan bin assignment (PLAZA 5.0)

Genes assigned to this bin (5):
Dexi4A01G0020800, Dexi4B01G0020210, Dexi9A01G0025620, Dexi9A01G0025710, Dexi9A01G0025960

MapMan bin: Vesicle trafficking > post-Golgi trafficking > vesicle tethering > RAB-GTPase membrane association > RAB-GTPase geranylgeranyltransferase (RGT) complex > subunit alpha
Identifier: 22.3.4.4.1.1
Parent bin: Vesicle trafficking > post-Golgi trafficking > vesicle tethering > RAB-GTPase membrane association > RAB-GTPase geranylgeranyltransferase (RGT) complex
